MapMan bin: Protein homeostasis > protein quality control > plastidial Hsp70 chaperone system
Species: Solanum lycopersicum
Database: MapMan bin assignment (PLAZA 5.0)
Identifier: 19.1.4
Parent bin: Protein homeostasis > protein quality control
Child terms with annotated genes: Protein homeostasis > protein quality control > plastidial Hsp70 chaperone system > chaperone (cpHsc70) (2); Protein homeostasis > protein quality control > plastidial Hsp70 chaperone system > co-chaperone (Hsp40) (3); Protein homeostasis > protein quality control > plastidial Hsp70 chaperone system > nucleotide exchange factor (CGE) (2)

Protein homeostasis > protein quality control > plastidial Hsp70 chaperone system > chaperone (cpHsc70) (2):
- HSP70 (heat shock protein 70)
- LOC101265681 (stromal 70 kDa heat shock-related protein, chloroplastic)

Protein homeostasis > protein quality control > plastidial Hsp70 chaperone system > co-chaperone (Hsp40) (3):
LOC101246094, LOC101249164, LOC101268084

Protein homeostasis > protein quality control > plastidial Hsp70 chaperone system > nucleotide exchange factor (CGE) (2):
LOC101256931 Solyc11g013390.3
